Protoheme biosynthesis in Nitrococcus mobilis Nb-231

Class: Porphyrin-containing compound metabolism. Proteins placed by automatic annotation (unreviewed entries).

Sub-pathway: protoheme from protoporphyrin-IX
Step 1 of 1: protoporphyrin ferrochelatase (EC 4.98.1.1); coproporphyrin ferrochelatase (EC 4.99.1.9). Genes: hemH (NB231_10308, A4BNN9)
  heme b + 2 H(+) = protoporphyrin IX + Fe(2+) [RHEA:22584]
  Fe-coproporphyrin III + 2 H(+) = coproporphyrin III + Fe(2+) [RHEA:49572]

Not placed at a step:
Other members. Genes: NB231_11134 (A4BU05)
